A KEGG organism pathway
Organism: Rhopilema esculentum (Eukaryotes > Animals > other Eumetazoa > Cnidarians)
Derived from the reference map by orthology, which does not show that the pathway is active here.
Only part of this genome's gene assignments is listed here.

## Interactions and regulation (reference wiring, genes placed by orthology)
- 135691104 [AMFR] activates the complex of 135683850 [RP-S27Ae] + 135688612 [MFN2] group (135688612 [MFN2], 135691725 [RHOT2], 135689134 [FKBP8], 135684123 [TOM70]) by ubiquitination.
- 135691534 [SMURF] activates the complex of 135683850 [RP-S27Ae] + 135688612 [MFN2] group by ubiquitination.
- 135693529 [TRAF2]/135696672 [TRAF2] activates the complex of 135683850 [RP-S27Ae] + 135688612 [MFN2] group by ubiquitination.
- 135696030 [MARCH5] activates the complex of 135683850 [RP-S27Ae] + 135688612 [MFN2] group by ubiquitination.
- The complex of 135693511 [PINK1] + 135684161 [TOM40] + 135684123 [TOM70] activates 135696684 [SIAH1], 135687764 [ARIH1] and 135681574 [BECN].
- The complex of 135693511 [PINK1] + 135684161 [TOM40] + 135684123 [TOM70] activates 135685185 [PARK2] by phosphorylation.
- 135687764 [ARIH1] activates the complex of 135683850 [RP-S27Ae] + 135688612 [MFN2] group by ubiquitination.
- 135696684 [SIAH1] activates the complex of 135683850 [RP-S27Ae] + 135688612 [MFN2] group by ubiquitination.
- 135685185 [PARK2] activates the complex of 135683850 [RP-S27Ae] + 135688612 [MFN2] group by ubiquitination.
- 135685185 [PARK2] inhibits 135688612 [MFN2].
- 135688612 [MFN2] binds 135687958 [OPA1].
- 135692872 [HUWE1] activates the complex of 135683850 [RP-S27Ae] + 135688612 [MFN2] group by ubiquitination.
- 135683299 [MUL1] activates the complex of 135683850 [RP-S27Ae] + 135688612 [MFN2] group by ubiquitination.
- 135692594 [TBK1] activates 135690665 [SQSTM1] by phosphorylation.
- 135690665 [SQSTM1] binds 135688579 [GABARAP] group (135688579 [GABARAP], 135690668 [GABARAP], 135685148 [MAP1LC], 135696644 [MAP1LC]).
- 135690374 [USP8] activates 135685185 [PARK2].
- 135683669 [USP30] inhibits 135688612 [MFN2] group.
- 135688612 [MFN2] group binds 135690665 [SQSTM1].
- 135690755 [CSNK2A]/135693350 [CSNK2B] inhibits 135684512 [FUNDC1] by phosphorylation.
- 135684512 [FUNDC1] binds 135688579 [GABARAP] group.
- 135683457 [PGAM5]/135683511 [PGAM5] inhibits 135684512 [FUNDC1] by dephosphorylation.
- 135696520 [BNIP3] binds 135688579 [GABARAP] group.
- 135696292 [EIF2AK3] activates 135689295 [EIF2S1] by phosphorylation.
- 135689946 [JNK] activates 135689783 [JUN] by phosphorylation.
- 135689134 [FKBP8] binds 135688579 [GABARAP] group.
- 135683299 [MUL1] binds 135688579 [GABARAP] group.
- 135685688 [SAM50] binds 135688579 [GABARAP] group.
- 135694028 [RABGEF1] activates 135681337 [RAB5C].
- The complex of 135682072 [MON1] + 135694962 [CCZ1] activates 135692525 [RAB7A].
- 135685185 [PARK2] indirectly activates 135686932 [TFE3].
- 135688973 [FIS1] activates 135690327 [TBC1D15]/135696448 [TBC1D15].
- 135690327 [TBC1D15]/135696448 [TBC1D15] activates 135692525 [RAB7A].

## Genes
- 135683850: ubiquitin-small subunit ribosomal protein S27Ae [K02977]
- 135690755: casein kinase II subunit alpha-like [K03097; EC 2.7.11.1]
- 135693350: casein kinase II subunit beta [K03115]
- 135693529: TNF receptor-associated factor 2-like [K03173; EC 2.3.2.27]
- 135696672: TNF receptor-associated factor 2-like isoform X1 [K03173; EC 2.3.2.27]
- 135689295: eukaryotic translation initiation factor 2 subunit 1-like [K03237]
- 135689946: stress-activated protein kinase JNK-like [K04440; EC 2.7.11.24]
- 135689783: transcription factor AP-1 [K04448]
- 135696684: E3 ubiquitin-protein ligase SIAH1-like [K04506; EC 2.3.2.27]
- 135685185: E3 ubiquitin-protein ligase parkin-like isoform X1 [K04556; EC 2.3.2.31]
- 135691534: E3 ubiquitin-protein ligase SMURF2-like [K04678; EC 2.3.2.26]
- 135692594: serine\/threonine-protein kinase TBK1-like [K05410; EC 2.7.11.10]
- 135693511: serine\/threonine-protein kinase Pink1, mitochondrial-like isoform X1 [K05688; EC 2.7.11.1]
- 135688612: mitofusin-2-like [K06030; EC 3.6.5.-]
- 135685688: outer membrane protein insertion porin family [K07277]
- 135680751: ras-like protein RAS1 [K07827]
- 135696767: GTPase HRas [K07827]
- 135695930: Ras-related protein R-Ras2 [K07830]
- 135691725: mitochondrial Rho GTPase 2 [K07871; EC 3.6.5.-]
- 135681337: ras-related protein Rab-5C-like [K07889]
- 135692525: ras-related protein Rab-7a [K07897; EC 3.6.5.2]
- 135681574: beclin-1-like isoform X1 [K08334]
- 135688579: gamma-aminobutyric acid receptor-associated protein [K08341]
- 135690668: gamma-aminobutyric acid receptor-associated protein-like 2 [K08341]
- 135696292: eukaryotic translation initiation factor 2-alpha kinase 3-like [K08860; EC 2.7.11.1]
- 135686932: transcription factor E3 [K09105]
- 135685283: forkhead box protein O3 [K09408]
- 135689134: uncharacterized protein LOC135689134 [K09574; EC 5.2.1.8]
- 135685148: microtubule-associated proteins 1A\/1B light chain 3C-like [K10435]
- 135696644: microtubule-associated proteins 1A\/1B light chain 3A-like [K10435]
- 135692872: E3 ubiquitin-protein ligase HUWE1-like [K10592; EC 2.3.2.26]
- 135691104: E3 ubiquitin-protein ligase AMFR-like isoform X1 [K10636; EC 2.3.2.36]
- 135696030: E3 ubiquitin-protein ligase MARCHF5-like [K10660; EC 2.3.2.27]
- 135684161: mitochondrial import receptor subunit TOM40 [K11518]
- 135690374: ubiquitin carboxyl-terminal hydrolase 8-like [K11839; EC 3.4.19.12]
- 135683669: ubiquitin carboxyl-terminal hydrolase 30-like [K11851; EC 3.4.19.12]
- 135687764: E3 ubiquitin-protein ligase arih1-like [K11968; EC 2.3.2.31]
- 135695160: transitional endoplasmic reticulum ATPase [K13525]
- 135690665: sequestosome-1-like isoform X1 [K14381]
- 135696520: BCL2\/adenovirus E1B 19 kDa protein-interacting protein 3-like [K15464]
- 135683457: serine/threonine-protein phosphatase PGAM5, mitochondrial-like [K15637; EC 3.1.3.16]
- 135683511: serine/threonine-protein phosphatase PGAM5, mitochondrial-like isoform X1 [K15637; EC 3.1.3.16]
- 135683299: mitochondrial ubiquitin ligase activator of NFKB 1-like [K15688; EC 2.3.2.27]
- 135687958: dynamin-like 120 kDa protein, mitochondrial isoform X1 [K17079; EC 3.6.5.5]
- 135684123: mitochondrial import receptor subunit TOM70 [K17768]
- 135682748: LOW QUALITY PROTEIN: autophagy-related protein 9A-like [K17907]
- 135688973: mitochondrial fission 1 protein [K17969]
- 135684512: FUN14 domain-containing protein 1-like [K17986]
- 135694028: rab5 GDP\/GTP exchange factor-like [K20131]
- 135690327: LOW QUALITY PROTEIN: uncharacterized protein LOC135690327 [K20168]
- 135696448: TBC1 domain family member 15-like [K20168]
- 135682072: vacuolar fusion protein MON1 homolog A-like [K20195]
- 135694962: vacuolar fusion protein CCZ1 homolog [K27045]

This pathway is Mitophagy - animal - Rhopilema esculentum.
KEGG pathway res04137
Class: Cellular Processes > Transport and catabolism

Mitochondria act as the energy powerhouse of the cell, and are essential for eukaryotic cells to grow and function normally. However, deleterious byproducts of oxidative phosphorylation process called reactive oxidative species (ROS) lead to mitochondrial dysfunction. If the damage is too excessive to be repaired, such mitochondria are selectively recognized and targeted for degradation by a specific mode of autophagy, termed mitophagy. The loss of the mitochondrial membrane potential can induce mitophagy, involving the kinase PINK1 and the E3 ligase Parkin. PINK1 serves as the sensor for the mitochondrial depolarization and recruits Parkin, followed by ubiquitin-dependent recruitment of mitophagy receptors. There are also several PINK1/Parkin-independent mitophagy pathways, in which a group of LIR-containing receptors are required in response to different stimuli. Mitophagy contributes to the maintenance of a healthy mitochondrial network and the prevention of programmed cell death.
